# Biosynthesis of siderophore group nonribosomal peptides - Mycobacterium simiae
KEGG pathway msim01053
Organism: Mycobacterium simiae (Prokaryotes > Bacteria > Actinomycetota > Mycobacterium)
Derived from the reference map by orthology, which does not show that the pathway is active here.
Class: Metabolism > Metabolism of terpenoids and polyketides

## Reactions
- Chorismate <=> Isochorismate (R01717, EC 5.4.4.2). Catalysed by isochorismate synthase: menF (MSIM_12280).
- 2,3-Dihydroxybenzoate => Enterochelin. 6 ATP + 3 2,3-Dihydroxybenzoate + 3 L-Serine <=> Enterochelin + 6 AMP + 6 Diphosphate (R07644, EC 6.3.2.14). Catalysed by enterobactin synthetase component D / holo-[acyl-carrier protein] synthase: MSIM_05990.
- Isochorismate => Salicylate. Isochorismate <=> Salicylate + Pyruvate (R06602, EC 4.2.99.21). Catalysed by salicylate synthetase: mbtI (MSIM_42480).

## Other genes on the map
- mbtA (MSIM_42550): 2,3-dihydroxybenzoate-AMP ligase [K04787; EC 6.3.2.-]
- mbtB (MSIM_42560): phenyloxazoline synthase MbtB [K04788]
- MSIM_22760: putative peptide synthetase MbtE [K04789]
- MSIM_42600: hypothetical protein [K04789]
- MSIM_22780: putative polyketide synthase MbtC [K04790]
- MSIM_42580: polyketide synthase [K04790]
- MSIM_22790: putative polyketide synthase MbtD [K04791]
- mbtD (MSIM_42590): polyketide synthase [K04791]
- MSIM_22750: putative peptide synthetase MbtF [K04792]
- MSIM_42610: non-ribosomal peptide synthetase [K04792]
- mbtG (MSIM_42620): L-lysine N6-monooxygenase MbtG [K04793]
